Ergothioneine biosynthesis in Nonomuraea rubra

Class: Amino-acid biosynthesis. Proteins placed by automatic annotation (unreviewed entries).

Member: glutamate--cysteine ligase (EC 6.3.2.2). Genes: egtA (HD593_008618, A0A7X0P220)
  L-cysteine + L-glutamate + ATP = gamma-L-glutamyl-L-cysteine + ADP + phosphate + H(+) [RHEA:13285]
Member: L-histidine N(alpha)-methyltransferase (EC 2.1.1.44). Genes: egtD (HD593_008615, A0A7X0P204)
  L-histidine + 3 S-adenosyl-L-methionine = hercynine + 3 S-adenosyl-L-homocysteine + 3 H(+) [RHEA:38471]
Member: gamma-glutamyl hercynylcysteine S-oxide synthase (EC 1.14.99.50). Genes: egtB (HD593_008617, A0A7X0P277)
  gamma-L-glutamyl-L-cysteine + hercynine + O2 = gamma-L-glutamyl-hercynylcysteine S-oxide + H2O [RHEA:42672]
Member: gamma-glutamyl hercynylcysteine S-oxide hydrolase (EC 3.5.1.118). Genes: egtC (HD593_008616, A0A7X0P2G2)
  gamma-L-glutamyl-hercynylcysteine S-oxide + H2O = S-(hercyn-2-yl)-L-cysteine S-oxide + L-glutamate [RHEA:42684]
